Organism: Rubellimicrobium roseum. Proteins placed by automatic annotation (unreviewed entries).

Sub-pathway: glycolate from 2-phosphoglycolate
Step 1 of 1: phosphoglycolate phosphatase (EC 3.1.3.18). Genes: FHG71_05550 (A0A5C4NHA9)
  2-phosphoglycolate + H2O = glycolate + phosphate [RHEA:14369]

Pathway: glycolate biosynthesis (organic acid metabolism) in Rubellimicrobium roseum.
